Organism: Micromonas commoda
Source: MapMan bin assignment (PLAZA 5.0)

Genes assigned to this bin (3):
- MCO11G249
- MCO11G384
- MCO13G395

MapMan bin: Protein homeostasis > protein quality control > Hsp60 chaperone system > chaperone (Hsp60)
Identifier: 19.1.7.1
Parent bin: Protein homeostasis > protein quality control > Hsp60 chaperone system
